Pathway: Drug metabolism - other enzymes - Embleya australiensis MST-111070
KEGG pathway eaus00983
Organism: Embleya australiensis MST-111070
Derived from the reference map by orthology, which does not show that the pathway is active here.
Only part of this genome's gene assignments is listed here.
Class: Metabolism > Xenobiotics biodegradation and metabolism

Reactions
* 6-Methylmercaptopurine => 6-Methylthiopurine 5'-monophosphate ribonucleotide. 6-Methylmercaptopurine + 5-Phospho-alpha-D-ribose 1-diphosphate <=> 6-Methylthiopurine 5'-monophosphate ribonucleotide + Diphosphate (R08238, EC 2.4.2.8). Catalysed by hypoxanthine phosphoribosyltransferase: hpt (ACMXN5_14630).
* Mercaptopurine (INN) => 6-Thioinosine-5'-monophosphate. 6-Mercaptopurine + 5-Phospho-alpha-D-ribose 1-diphosphate <=> 6-Thioinosine-5'-monophosphate + Diphosphate (R08237, EC 2.4.2.8). Catalysed by hypoxanthine phosphoribosyltransferase: hpt.
* 6-Thioxanthine 5'-monophosphate => 6-Thioguanosine monophosphate. 6-Thioxanthine 5'-monophosphate + ATP + L-Glutamine + H2O <=> 6-Thioguanosine monophosphate + AMP + Diphosphate + L-Glutamate (R08244, EC 6.3.5.2). Catalysed by GMP synthase (glutamine-hydrolysing): guaA (ACMXN5_20085).
* Tioguanine (INN) => 6-Thioguanosine monophosphate. Thioguanine + 5-Phospho-alpha-D-ribose 1-diphosphate <=> 6-Thioguanosine monophosphate + Diphosphate (R08245, EC 2.4.2.8). Catalysed by hypoxanthine phosphoribosyltransferase: hpt.
* Isoniazid (JP19/USP/INN) => Isonicotinoyl radical. Isoniazid + Hydrogen peroxide <=> Isonicotinoyl radical + Diimine + 2 H2O (R11906, EC 1.11.1.21). Catalysed by catalase-peroxidase: katG (ACMXN5_35815).
